AMP biosynthesis via salvage pathway in Pseudolysinimonas yzui

Class: Purine metabolism. Proteins placed by automatic annotation (unreviewed entries).

Sub-pathway: AMP from ADP
Step 1 of 1: adenylate kinase (EC 2.7.4.3). Genes: adk (GCM10011600_22120, A0A8J3GRU0)
  AMP + ATP = 2 ADP [RHEA:12973]
